Pathway: Vitamin B6 metabolism - Acidithiobacillus ferrivorans
KEGG pathway afi00750
Organism: Acidithiobacillus ferrivorans (Prokaryotes > Bacteria > other Pseudomonadota > Acidithiobacillus)
Derived from the reference map by orthology, which does not show that the pathway is active here.
Class: Metabolism > Metabolism of cofactors and vitamins

## Pyridoxal phosphate biosynthesis, erythrose-4P => pyridoxal-P (module M00124, partly present)
1. D-Erythrose 4-phosphate <=> 4-Phospho-D-erythronate. Reaction R01825. No gene is listed for this step.
2. 4-Phospho-D-erythronate <=> 2-Oxo-3-hydroxy-4-phosphobutanoate. Reaction R04210. No gene is listed for this step.
3. 2-Oxo-3-hydroxy-4-phosphobutanoate <=> O-Phospho-4-hydroxy-L-threonine. O-Phospho-4-hydroxy-L-threonine + 2-Oxoglutarate <=> 2-Oxo-3-hydroxy-4-phosphobutanoate + L-Glutamate (R05085, EC 2.6.1.52). Catalysed by phosphoserine aminotransferase: Acife_1388.
4. O-Phospho-4-hydroxy-L-threonine => 2-Amino-3-oxo-4-phosphonooxybutyrate. O-Phospho-4-hydroxy-L-threonine + NAD+ <=> 2-Amino-3-oxo-4-phosphonooxybutyrate + NADH + H+ (R05681, EC 1.1.1.262). Catalysed by 4-hydroxythreonine-4-phosphate dehydrogenase: Acife_2879.
5. 2-Amino-3-oxo-4-phosphonooxybutyrate => 3-Amino-2-oxopropyl phosphate. 2-Amino-3-oxo-4-phosphonooxybutyrate <=> 3-Amino-2-oxopropyl phosphate + CO2 (R07406, EC 1.1.1.262). Catalysed by 4-hydroxythreonine-4-phosphate dehydrogenase: Acife_2879.
6. 3-Amino-2-oxopropyl phosphate => Pyridoxine phosphate. 3-Amino-2-oxopropyl phosphate + 1-Deoxy-D-xylulose 5-phosphate <=> Pyridoxine phosphate + Orthophosphate + 2 H2O (R05838, EC 2.6.99.2). Catalysed by pyridoxine 5-phosphate synthase: Acife_1756.
7. Pyridoxine phosphate => Pyridoxal phosphate. Pyridoxine phosphate + Oxygen <=> Hydrogen peroxide + Pyridoxal phosphate (R00278, EC 1.4.3.5). Catalysed by pyridoxamine 5'-phosphate oxidase: Acife_1012.

## Further reactions
  O-Phospho-4-hydroxy-L-threonine => 4-Hydroxy-L-threonine. O-Phospho-4-hydroxy-L-threonine + H2O <=> 4-Hydroxy-L-threonine + Orthophosphate (R05086, EC 4.2.3.1). Catalysed by threonine synthase: Acife_0866.
  Pyridoxine <=> Pyridoxal. Pyridoxine + Oxygen <=> Pyridoxal + Hydrogen peroxide (R01711, EC 1.4.3.5). Catalysed by pyridoxamine 5'-phosphate oxidase: Acife_1012.
  Pyridoxamine phosphate => Pyridoxal phosphate. Pyridoxamine phosphate + H2O + Oxygen <=> Pyridoxal phosphate + Ammonia + Hydrogen peroxide (R00277, EC 1.4.3.5). Catalysed by pyridoxamine 5'-phosphate oxidase: Acife_1012.
  Pyridoxamine <=> Pyridoxal. Pyridoxamine + H2O + Oxygen <=> Pyridoxal + Ammonia + Hydrogen peroxide (R01710, EC 1.4.3.5). Catalysed by pyridoxamine 5'-phosphate oxidase: Acife_1012.
